Trehalose biosynthesis in Tessaracoccus lapidicaptus

Class: Glycan biosynthesis. Proteins placed by automatic annotation (unreviewed entries).

Member: trehalose-phosphatase (EC 3.1.3.12). Genes: BCR15_06855 (A0A1C0AKD6)
  alpha,alpha-trehalose 6-phosphate + H2O = alpha,alpha-trehalose + phosphate [RHEA:23420]
Other members. Genes: BCR15_02740 (A0A1C0AN14)
